L-proline biosynthesis in Phyllobacterium myrsinacearum

Class: Amino-acid biosynthesis. Proteins placed by automatic annotation (unreviewed entries).

Sub-pathway: L-glutamate 5-semialdehyde from L-glutamate
Step 1 of 2: glutamate 5-kinase (EC 2.7.2.11). Genes: proB (C5750_13240, A0A2S9JJU4), proB (FHW16_001792, A0A839EN78)
  L-glutamate + ATP = L-glutamyl 5-phosphate + ADP [RHEA:14877]
Step 2 of 2: glutamate-5-semialdehyde dehydrogenase (EC 1.2.1.41). Genes: proA (C5750_13245, A0A2S9JJR2), proA (FHW16_001793, A0A839EDU8)
  L-glutamate 5-semialdehyde + phosphate + NADP(+) = L-glutamyl 5-phosphate + NADPH + H(+) [RHEA:19541]

Sub-pathway: L-glutamate 5-semialdehyde from L-ornithine
Step 1 of 1: ornithine aminotransferase (EC 2.6.1.13). Genes: rocD (FHW16_004056, A0A839ESI4)
  a 2-oxocarboxylate + L-ornithine = L-glutamate 5-semialdehyde + an L-alpha-amino acid [RHEA:13877]

Sub-pathway: L-proline from L-glutamate 5-semialdehyde
Step 1 of 1: pyrroline-5-carboxylate reductase (EC 1.5.1.2). Genes: proC (C5750_20960, A0A2S9JCI0), proC (FHW16_000816, A0A839EHV8)
  L-proline + NAD(+) = (S)-1-pyrroline-5-carboxylate + NADH + 2 H(+) [RHEA:14105]
  L-proline + NADP(+) = (S)-1-pyrroline-5-carboxylate + NADPH + 2 H(+) [RHEA:14109]

Not placed at a step:
Other members. Genes: C5750_06280 (A0A2S9K040)
